Organism: Mus musculus (translated from human by orthology)
Evidence: text mining, prediction, high-throughput screens or automatic expansion of pathway diagrams; not curated as such by hand

Text-mined or predicted regulation:
1. Transcription factors without a cited paper, each regulates transcription of [this gene product]: Ctcf, Ets1, Foxa1 [PAZAR, DoRothEA confidence D]; Mitf [JASPAR, PAZAR, DoRothEA confidence C]; Usf1 [ENCODE-proximal]

Target: Cdk20
Identifier: Q9JHU3
Protein name: Cyclin-dependent kinase 20